Pathway: Biosynthesis of various siderophores - Streptomyces griseofuscus
KEGG pathway sgf00975
Organism: Streptomyces griseofuscus (Prokaryotes > Bacteria > Actinomycetota > Streptomyces)
Derived from the reference map by orthology, which does not show that the pathway is active here.
Class: Metabolism > Biosynthesis of other secondary metabolites

Deferoxamine biosynthesis, lysine => deferoxamine E/B (module M01053, complete in this genome):
Step 1: L-Lysine => Cadaverine. L-Lysine <=> Cadaverine + CO2 (R00462, EC 4.1.1.18). Catalysed by lysine decarboxylase: HEP81_05014.
Step 2: Cadaverine => N-Hydroxycadaverine. Cadaverine + FADH2 + Oxygen <=> N-Hydroxycadaverine + FAD + H2O (R13598, EC 1.14.13.-). Catalysed by putrescine/cadaverine/1,3-diaminopropane N-hydroxylase: HEP81_05013, HEP81_05771.
Step 3: N-Hydroxycadaverine => N1-Hydroxy-N1-succinylcadaverine. N-Hydroxycadaverine + Succinyl-CoA <=> N1-Hydroxy-N1-succinylcadaverine + CoA (R13599, EC 2.3.1.-). Catalysed by hydroxycadaverine acyltransferase: HEP81_05012.
Step 4: N1-Hydroxy-N1-succinylcadaverine => Desferrioxamine G1. 3 N1-Hydroxy-N1-succinylcadaverine + ATP <=> Desferrioxamine G1 + Diphosphate + AMP + H2O (R13601, EC 6.3.2.-). Catalysed by desferrioxamine E synthetase: HEP81_05011.
Step 5: Desferrioxamine G1 => Desferrioxamine E. Desferrioxamine G1 + ATP <=> Desferrioxamine E + Diphosphate + AMP (R13602, EC 2.3.1.-). Catalysed by desferrioxamine E synthetase: HEP81_05011.
Step 6: From the product of step 2: N-Hydroxycadaverine => N-Hydroxy-N-acetylcadaverine. N-Hydroxycadaverine + Acetyl-CoA <=> N-Hydroxy-N-acetylcadaverine + CoA (R13600). Catalysed by hydroxycadaverine acyltransferase: HEP81_05012.
Step 7: N-Hydroxy-N-acetylcadaverine + N1-Hydroxy-N1-succinylcadaverine => Deferoxamine. Reaction R13603. No gene is listed for this step.

Further reactions:
- O-Phospho-L-serine => N-[(2S)-2-Amino-2-carboxyethyl]-L-glutamate. O-Phospho-L-serine + L-Glutamate <=> N-[(2S)-2-Amino-2-carboxyethyl]-L-glutamate + Orthophosphate (R11705, EC 2.5.1.140). Catalysed by N-(2-amino-2-carboxyethyl)-L-glutamate synthase: sbnA (HEP81_06638).
- 2-[(L-Alanin-3-ylcarbamoyl)methyl]-2-hydroxybutanedioate => 2-[(2-Aminoethylcarbamoyl)methyl]-2-hydroxybutanedioate. 2-[(L-Alanin-3-ylcarbamoyl)methyl]-2-hydroxybutanedioate <=> 2-[(2-Aminoethylcarbamoyl)methyl]-2-hydroxybutanedioate + CO2 (R12309, EC 4.1.1.117). Catalysed by 2-[(L-alanin-3-ylcarbamoyl)methyl]-2-hydroxybutanedioate decarboxylase: HEP81_00355, HEP81_07705.
- Links L-Aspartate 4-semialdehyde and L-2,4-Diaminobutanoate. L-Glutamate + L-Aspartate 4-semialdehyde <=> 2-Oxoglutarate + L-2,4-Diaminobutanoate (R06977, EC 2.6.1.76). Catalysed by diaminobutyrate-2-oxoglutarate transaminase: HEP81_02253, ectB (HEP81_05899).
- Links L-2,4-Diaminobutanoate and 1,3-Diaminopropane. L-2,4-Diaminobutanoate <=> 1,3-Diaminopropane + CO2 (R07650, EC 4.1.1.86). Catalysed by L-2,4-diaminobutyrate decarboxylase: HEP81_05014, HEP81_05770.

Modules complete in this genome:
- Deferoxamine biosynthesis, lysine => deferoxamine E/B (M01053)
